One subsystem of EMBL GEMs Duganella sacchari Sac 22, a genome-scale metabolic model of Duganella sacchari Sac 22: 14 reactions and 18 genes.
The model file names no subsystems; reactions are grouped by the subsystem or pathway that their identifiers have in BiGG, VMH, KEGG or MetaCyc, so a group may be only a fragment of its pathway.

1. Adenosylhomocysteinase, EC 3.3.1.1
   S-Adenosyl-L-homocysteine + H2O <-> Adenosine + L-Homocysteine  (cytosol)
   Genes: WP_072788170.1

2. Cystathionine beta synthase, EC 4.2.1.22
   L-Homocysteine + L-Serine -> L-Cystathionine + H2O  (cytosol)
   Genes: WP_072782578.1 or WP_072787446.1

3. Cystathionine g lyase, EC 4.4.1.1
   L-Cystathionine + H2O -> 2-Oxobutanoate + L-Cysteine + Ammonium  (cytosol)
   Genes: WP_072787447.1

4. Cystathionine b-lyase, EC 4.4.1.8
   L-Cystathionine + H2O -> L-Homocysteine + Ammonium + Pyruvate  (cytosol)
   Genes: WP_072787352.1

5. Methionine synthase, EC 2.1.1.13
   5-Methyltetrahydrofolate + L-Homocysteine -> H+ + L-Methionine + 5,6,7,8-Tetrahydrofolate  (cytosol)
   Genes: WP_072785469.1 or WP_072789057.1

6. Methionine adenosyltransferase, EC 2.5.1.6
   ATP + H2O + L-Methionine -> S-Adenosyl-L-methionine + Phosphate + Diphosphate  (cytosol)
   Genes: WP_072788166.1

7. Methionine oxidation (spontaneous)
   Hydrogen peroxide + L-Methionine -> H2O + L-Methionine Sulfoxide  (cytosol)
   Genes: none (spontaneous)

8. L-methionine-S-oxide reductase, EC 1.8.4.14
   L-Methionine Sulfoxide + Reduced thioredoxin -> H2O + L-Methionine + Oxidized thioredoxin  (cytosol)
   Genes: WP_072785974.1 or WP_072789920.1 or (WP_072781282.1 and WP_072785974.1) or (WP_072785974.1 and WP_072786062.1)

9. Methionine oxidation 2 (spontaneous)
   Hydrogen peroxide + L-Methionine -> H2O + L-methionine-R-sulfoxide  (cytosol)
   Genes: none (spontaneous)

10. L-methionine-R-sulfoxide reductase, EC 1.8.4.14
   L-methionine-R-sulfoxide + Reduced thioredoxin -> H2O + L-Methionine + Oxidized thioredoxin  (cytosol)
   Genes: WP_072781746.1 or WP_072785974.1 or (WP_072781282.1 and WP_072781746.1) or (WP_072781746.1 and WP_072786062.1)

11. METS, EC 2.1.1.13
   5-Methyltetrahydrofolate + L-Homocysteine -> L-Methionine + 5,6,7,8-Tetrahydrofolate  (cytosol)
   Genes: WP_072785469.1 or WP_072789057.1

12. S-adenosylhomocysteine nucleosidase, EC 3.2.2.9
   S-Adenosyl-L-homocysteine + H2O -> Adenine + S-Ribosyl-L-homocysteine  (cytosol)
   Genes: WP_072783013.1

13. Homoserine O trans acetylase, EC 2.3.1.31
   Acetyl-CoA + L-Homoserine <-> CoA + O Acetyl L homoserine  (cytosol)
   Genes: WP_072789169.1 and WP_072789170.1

14. O acetylhomoserine  thiol  lyase, EC 2.5.1.49
   Hydrogen sulfide + O Acetyl L homoserine -> Acetate + H+ + L-Homocysteine  (cytosol)
   Genes: WP_072781055.1 or WP_072787208.1

Genes: WP_072788170.1, WP_072783013.1, WP_072781055.1, WP_072787208.1, WP_072787447.1, WP_072787352.1, WP_072782578.1, WP_072787446.1, WP_072789169.1, WP_072789170.1, WP_072788166.1, WP_072785469.1, WP_072789057.1, WP_072785974.1, WP_072789920.1, WP_072781282.1, WP_072786062.1, WP_072781746.1

Subsystem: Methionine Metabolism